# Folate biosynthesis - Luteibacter aegosomaticola
KEGG pathway laes00790
Organism: Luteibacter aegosomaticola (Prokaryotes > Bacteria > other Gammaproteobacteria > Luteibacter)
Derived from the reference map by orthology, which does not show that the pathway is active here.
Class: Metabolism > Metabolism of cofactors and vitamins

## PreQ1 biosynthesis, GTP => 7-Aminomethyl-7-deazaguanine (module M00988, complete in this genome)
1. GTP => Formamidopyrimidine nucleoside triphosphate. GTP + H2O <=> Formamidopyrimidine nucleoside triphosphate (R00428, EC 3.5.4.16). Catalysed by GTP cyclohydrolase IA: folE (L2Y96_20065); GTP cyclohydrolase IB: folE2 (L2Y96_15325).
2. Formamidopyrimidine nucleoside triphosphate => 2,5-Diaminopyrimidine nucleoside triphosphate. Formamidopyrimidine nucleoside triphosphate + H2O <=> 2,5-Diaminopyrimidine nucleoside triphosphate + Formate (R05046, EC 3.5.4.16). Catalysed by GTP cyclohydrolase IA: folE; GTP cyclohydrolase IB: folE2.
3. 2,5-Diaminopyrimidine nucleoside triphosphate <=> 2,5-Diamino-6-(5'-triphosphoryl-3',4'-trihydroxy-2'-oxopentyl)-amino-4-oxopyrimidine (R05048, EC 3.5.4.16). Catalysed by GTP cyclohydrolase IA: folE; GTP cyclohydrolase IB: folE2.
4. 2,5-Diamino-6-(5'-triphosphoryl-3',4'-trihydroxy-2'-oxopentyl)-amino-4-oxopyrimidine => 7,8-Dihydroneopterin 3'-triphosphate. 7,8-Dihydroneopterin 3'-triphosphate + H2O <=> 2,5-Diamino-6-(5'-triphosphoryl-3',4'-trihydroxy-2'-oxopentyl)-amino-4-oxopyrimidine (R04639, EC 3.5.4.16). Catalysed by GTP cyclohydrolase IA: folE; GTP cyclohydrolase IB: folE2.
5. 7,8-Dihydroneopterin 3'-triphosphate => 6-Carboxy-5,6,7,8-tetrahydropterin. 7,8-Dihydroneopterin 3'-triphosphate + H2O <=> 6-Carboxy-5,6,7,8-tetrahydropterin + Acetaldehyde + Triphosphate (R09959, EC 4.1.2.50). Catalysed by 6-pyruvoyltetrahydropterin/6-carboxytetrahydropterin synthase: queD (L2Y96_01390).
6. 6-Carboxy-5,6,7,8-tetrahydropterin => 7-Carboxy-7-carbaguanine. 6-Carboxy-5,6,7,8-tetrahydropterin <=> 7-Carboxy-7-carbaguanine + Ammonia (R10002, EC 4.3.99.3). Catalysed by 7-carboxy-7-deazaguanine synthase: queE (L2Y96_18270).
7. 7-Carboxy-7-carbaguanine => 7-Cyano-7-carbaguanine. 2 ATP + Ammonia + 7-Carboxy-7-carbaguanine <=> 2 AMP + 2 Diphosphate + 7-Cyano-7-carbaguanine (R09978, EC 6.3.4.20). Catalysed by 7-cyano-7-deazaguanine synthase: queC (L2Y96_18265).
8. 7-Cyano-7-carbaguanine => 7-Aminomethyl-7-carbaguanine. 7-Aminomethyl-7-carbaguanine + 2 NADP+ <=> 7-Cyano-7-carbaguanine + 2 NADPH + 2 H+ (R07605, EC 1.7.1.13). Catalysed by 7-cyano-7-deazaguanine reductase: queF (L2Y96_21040).

## Tetrahydrofolate biosynthesis, GTP => THF (module M00126, partly present)
1. GTP => Formamidopyrimidine nucleoside triphosphate. Reaction R00428 (folE, folE2), as in step 1 of module M00988.
2. Formamidopyrimidine nucleoside triphosphate => 2,5-Diaminopyrimidine nucleoside triphosphate. Reaction R05046 (folE, folE2), as in step 2 of module M00988.
3. 2,5-Diaminopyrimidine nucleoside triphosphate => 2,5-Diamino-6-(5'-triphosphoryl-3',4'-trihydroxy-2'-oxopentyl)-amino-4-oxopyrimidine. Reaction R05048 (folE, folE2), as in step 3 of module M00988.
4. 2,5-Diamino-6-(5'-triphosphoryl-3',4'-trihydroxy-2'-oxopentyl)-amino-4-oxopyrimidine => 7,8-Dihydroneopterin 3'-triphosphate. Reaction R04639 (folE, folE2), as in step 4 of module M00988.
5. 7,8-Dihydroneopterin 3'-triphosphate => Dihydroneopterin phosphate. Reaction R04638. No gene is listed for this step.
6. Dihydroneopterin phosphate => 7,8-Dihydroneopterin. Reaction R04621. No gene is listed for this step.
7. 7,8-Dihydroneopterin => 6-(Hydroxymethyl)-7,8-dihydropterin. 7,8-Dihydroneopterin <=> Glycolaldehyde + 6-(Hydroxymethyl)-7,8-dihydropterin (R03504, EC 4.1.2.25). Catalysed by 7,8-dihydroneopterin aldolase/epimerase/oxygenase: folB (L2Y96_20570).
8. 6-(Hydroxymethyl)-7,8-dihydropterin => 6-Hydroxymethyl-7,8-dihydropterin diphosphate. ATP + 6-(Hydroxymethyl)-7,8-dihydropterin <=> AMP + 6-Hydroxymethyl-7,8-dihydropterin diphosphate (R03503, EC 2.7.6.3). Catalysed by 2-amino-4-hydroxy-6-hydroxymethyldihydropteridine diphosphokinase: folK (L2Y96_14790), folK (L2Y96_20560).
9. From the product of step 7: 6-(Hydroxymethyl)-7,8-dihydropterin => Dihydropteroate. 6-(Hydroxymethyl)-7,8-dihydropterin + 4-Aminobenzoate <=> Dihydropteroate + H2O (R03066, EC 2.5.1.15). Catalysed by dihydropteroate synthase: folP (L2Y96_13240).
10. From the product of step 8: 6-Hydroxymethyl-7,8-dihydropterin diphosphate => Dihydropteroate. 6-Hydroxymethyl-7,8-dihydropterin diphosphate + 4-Aminobenzoate <=> Diphosphate + Dihydropteroate (R03067, EC 2.5.1.15). Catalysed by dihydropteroate synthase: folP.
11. Dihydropteroate => Dihydrofolate. ATP + Dihydropteroate + L-Glutamate <=> ADP + Orthophosphate + Dihydrofolate (R02237, EC 6.3.2.12, 6.3.2.17). Catalysed by dihydrofolate synthase / folylpolyglutamate synthase: folC (L2Y96_14930).
12. Dihydrofolate <=> Tetrahydrofolate. Tetrahydrofolate + NAD+ <=> Dihydrofolate + NADH + H+ (R00936, EC 1.5.1.3). Catalysed by dihydrofolate reductase: L2Y96_16075. Alternatively: Tetrahydrofolate + NADP+ <=> Dihydrofolate + NADPH + H+ (R00939, EC 1.5.1.3). Catalysed by dihydrofolate reductase: L2Y96_16075.

## Further reactions
  GTP => 2,5-Diamino-6-(5-phospho-D-ribosylamino)pyrimidin-4(3H)-one. GTP + 4 H2O <=> Formate + 2,5-Diamino-6-(5-phospho-D-ribosylamino)pyrimidin-4(3H)-one + 2 Orthophosphate (R00425, EC 3.5.4.25). Catalysed by 3,4-dihydroxy 2-butanone 4-phosphate synthase / GTP cyclohydrolase II: ribBA (L2Y96_17620).
  7,8-Dihydroneopterin 3'-triphosphate => 6-Pyruvoyltetrahydropterin. 7,8-Dihydroneopterin 3'-triphosphate <=> 6-Pyruvoyltetrahydropterin + Triphosphate (R04286, EC 4.2.3.12). Catalysed by 6-pyruvoyltetrahydropterin/6-carboxytetrahydropterin synthase: queD.
  GTP => (8S)-3',8-Cyclo-7,8-dihydroguanosine 5'-triphosphate. GTP + S-Adenosyl-L-methionine + Reduced acceptor <=> (8S)-3',8-Cyclo-7,8-dihydroguanosine 5'-triphosphate + 5'-Deoxyadenosine + L-Methionine + Acceptor (R09394, EC 4.1.99.22). Catalysed by GTP 3',8-cyclase: moaA (L2Y96_17010).
  Precursor Z => Molybdopterin. Precursor Z + 2 Thiocarboxy-[sulfur-carrier protein] <=> Molybdopterin + 2 Sulfur-carrier protein (R09395, EC 2.8.1.12). Catalysed by molybdopterin synthase catalytic subunit: L2Y96_17000.
  Adenylated molybdopterin => Molybdoenzyme molybdenum cofactor. Adenylated molybdopterin + Molybdate <=> Molybdoenzyme molybdenum cofactor + AMP + H2O (R09735, EC 2.10.1.1). Catalysed by molybdopterin molybdotransferase: L2Y96_16990, L2Y96_03835.
  7,8-Dihydroneopterin => 7,8-Dihydroxanthopterin. 7,8-Dihydroneopterin + Oxygen <=> 7,8-Dihydroxanthopterin + Formate + Glycolaldehyde (R11037, EC 1.13.11.81). Catalysed by 7,8-dihydroneopterin aldolase/epimerase/oxygenase: folB.
  7,8-Dihydroneopterin <=> 7,8-Dihydromonapterin (R11073, EC 5.1.99.8). Catalysed by 7,8-dihydroneopterin aldolase/epimerase/oxygenase: folB.
  Dihydrofolate <=> Folate. Dihydrofolate + NAD+ <=> Folate + NADH + H+ (R02235, EC 1.5.1.3). Catalysed by dihydrofolate reductase: L2Y96_16075.
  Folate => Tetrahydrofolate. Tetrahydrofolate + 2 NAD+ <=> Folate + 2 NADH + 2 H+ (R00937, EC 1.5.1.3). Catalysed by dihydrofolate reductase: L2Y96_16075.
  Tetrahydrofolate <=> THF-L-glutamate. ATP + Tetrahydrofolate + L-Glutamate <=> ADP + Orthophosphate + THF-L-glutamate (R00942, EC 6.3.2.17). Catalysed by dihydrofolate synthase / folylpolyglutamate synthase: folC.
  Folate => Tetrahydrofolate. Tetrahydrofolate + 2 NADP+ <=> Folate + 2 NADPH + 2 H+ (R00940, EC 1.5.1.3). Catalysed by dihydrofolate reductase: L2Y96_16075.
  Dihydrofolate <=> Folate. Dihydrofolate + NADP+ <=> Folate + NADPH + H+ (R02236, EC 1.5.1.3). Catalysed by dihydrofolate reductase: L2Y96_16075.
  Tetrahydrobiopterin => 4a-Hydroxytetrahydrobiopterin. L-Phenylalanine + Tetrahydrobiopterin + Oxygen <=> L-Tyrosine + 4a-Hydroxytetrahydrobiopterin (R07211, EC 1.14.16.1). Catalysed by phenylalanine-4-hydroxylase: phhA (L2Y96_00530).
  4a-Hydroxytetrahydrobiopterin => Dihydrobiopterin. 4a-Hydroxytetrahydrobiopterin <=> Dihydrobiopterin + H2O (R04734, EC 4.2.1.96). Catalysed by 4a-hydroxytetrahydrobiopterin dehydratase: L2Y96_07845.
  7,8-Dihydrobiopterin => Tetrahydrobiopterin. Tetrahydrobiopterin + NADP+ <=> 7,8-Dihydrobiopterin + NADPH + H+ (R11765, EC 1.5.1.3, 1.5.1.33). Catalysed by dihydrofolate reductase: L2Y96_16075; pteridine reductase: L2Y96_20510.
  Molybdoenzyme molybdenum cofactor => Guanylyl molybdenum cofactor. Molybdoenzyme molybdenum cofactor + GTP <=> Guanylyl molybdenum cofactor + Diphosphate (R11581, EC 2.7.7.77). Catalysed by molybdenum cofactor guanylyltransferase: L2Y96_03840.
  Molybdoenzyme molybdenum cofactor => Cytidylyl molybdenum cofactor. Molybdoenzyme molybdenum cofactor + CTP <=> Cytidylyl molybdenum cofactor + Diphosphate (R11582, EC 2.7.7.76). Catalysed by molybdenum cofactor cytidylyltransferase: L2Y96_00290.
  4-Amino-4-deoxychorismate => 4-Aminobenzoate. 4-Amino-4-deoxychorismate <=> 4-Aminobenzoate + Pyruvate (R05553, EC 4.1.3.38). Catalysed by 4-amino-4-deoxychorismate lyase: pabC (L2Y96_14345).
  Biopterin => Tetrahydrobiopterin. Tetrahydrobiopterin + 2 NADP+ <=> Biopterin + 2 NADPH + 2 H+ (R01812, EC 1.5.1.33). Catalysed by pteridine reductase: L2Y96_20510.
  Biopterin => 7,8-Dihydrobiopterin. 7,8-Dihydrobiopterin + NADP+ <=> Biopterin + NADPH + H+ (R12644, EC 1.5.1.33). Catalysed by pteridine reductase: L2Y96_20510.
  Chorismate => 4-Amino-4-deoxychorismate. Chorismate + 2 L-Glutamine + H2O <=> 4-Amino-4-deoxychorismate + 2 L-Glutamate + Ammonia (R12939, EC 2.6.1.123). Catalysed by 4-amino-4-deoxychorismate synthase (2-amino-4-deoxychorismate-forming) component I: L2Y96_14350.
  THF-polyglutamate <=> THF-polyglutamate. ATP + THF-polyglutamate(n) + L-Glutamate <=> ADP + Orthophosphate + THF-polyglutamate(n+1) (R04241, EC 6.3.2.17). Catalysed by dihydrofolate synthase / folylpolyglutamate synthase: folC.

## Modules complete in this genome
  PreQ1 biosynthesis, GTP => 7-Aminomethyl-7-deazaguanine (M00988)
